# Ribosome - Halomonas qinghailakensis
KEGG pathway hqn03010
Organism: Halomonas qinghailakensis (Prokaryotes > Bacteria > other Gammaproteobacteria > Halomonas)
Derived from the reference map by orthology, which does not show that the pathway is active here.
Only part of this genome's gene assignments is listed here.
Class: Genetic Information Processing > Translation

Genes:
  rplA (M0220_06805): large subunit ribosomal protein L1 [K02863]
  rplJ (M0220_06800): large subunit ribosomal protein L10 [K02864]
  rplK (M0220_06810): large subunit ribosomal protein L11 [K02867]
  rplN (M0220_06705): large subunit ribosomal protein L14 [K02874]
  rplO (M0220_06660): large subunit ribosomal protein L15 [K02876]
  rplP (M0220_06720): large subunit ribosomal protein L16 [K02878]
  rplQ (M0220_06625): large subunit ribosomal protein L17 [K02879]
  rplR (M0220_06675): large subunit ribosomal protein L18 [K02881]
  rplB (M0220_06740): large subunit ribosomal protein L2 [K02886]
  rplT (M0220_16945): large subunit ribosomal protein L20 [K02887]
  rplU (M0220_08390): large subunit ribosomal protein L21 [K02888]
  rplV (M0220_06730): large subunit ribosomal protein L22 [K02890]
  rplW (M0220_06745): large subunit ribosomal protein L23 [K02892]
  rplX (M0220_06700): large subunit ribosomal protein L24 [K02895]
  M0220_02150: 50S ribosomal protein L25/general stress protein Ctc [K02897]
  rpmA (M0220_08395): large subunit ribosomal protein L27 [K02899]
  rpmB (M0220_05445): large subunit ribosomal protein L28 [K02902]
  rpmC (M0220_06715): large subunit ribosomal protein L29 [K02904]
  rplC (M0220_06755): large subunit ribosomal protein L3 [K02906]
  rpmD (M0220_06665): large subunit ribosomal protein L30 [K02907]
  rpmE (M0220_04820): large subunit ribosomal protein L31 [K02909]
  rpmF (M0220_15020): large subunit ribosomal protein L32 [K02911]
  rpmG (M0220_05440): large subunit ribosomal protein L33 [K02913]
  rpmH (M0220_07665): large subunit ribosomal protein L34 [K02914]
  rpmI (M0220_16950): large subunit ribosomal protein L35 [K02916]
  rpmJ (M0220_06650): large subunit ribosomal protein L36 [K02919]
  rplE (M0220_06695): large subunit ribosomal protein L5 [K02931]
  rplL (M0220_06795): large subunit ribosomal protein L7/L12 [K02935]
  rplI (M0220_12775): large subunit ribosomal protein L9 [K02939]
  rpsA (M0220_16015): small subunit ribosomal protein S1 [K02945]
  rpsK (M0220_06640): small subunit ribosomal protein S11 [K02948]
  rpsL (M0220_06780): small subunit ribosomal protein S12 [K02950]
  rpsM (M0220_06645): small subunit ribosomal protein S13 [K02952]
  rpsN (M0220_06690): small subunit ribosomal protein S14 [K02954]
  rpsO (M0220_06105): small subunit ribosomal protein S15 [K02956]
  rpsP (M0220_05650): small subunit ribosomal protein S16 [K02959]
  rpsQ (M0220_06710): small subunit ribosomal protein S17 [K02961]
  rpsR (M0220_12765): small subunit ribosomal protein S18 [K02963]
  rpsS (M0220_06735): small subunit ribosomal protein S19 [K02965]
  rpsB (M0220_10565): small subunit ribosomal protein S2 [K02967]
  rpsU (M0220_11695): small subunit ribosomal protein S21 [K02970]
  rpsC (M0220_06725): small subunit ribosomal protein S3 [K02982]
  rpsD (M0220_06635): small subunit ribosomal protein S4 [K02986]
  rpsE (M0220_06670): small subunit ribosomal protein S5 [K02988]
  rpsF (M0220_12760): small subunit ribosomal protein S6 [K02990]
  rpsG (M0220_06775): small subunit ribosomal protein S7 [K02992]
  rpsH (M0220_06685): small subunit ribosomal protein S8 [K02994]
  rpsI (M0220_14775): small subunit ribosomal protein S9 [K02996]
